Organism: Bradyrhizobium oligotrophicum S58. Proteins placed by automatic annotation (unreviewed entries).

Sub-pathway: L-homocysteine from S-adenosyl-L-homocysteine
Step 1 of 1: adenosylhomocysteinase (EC 3.13.2.1). Genes: ahcY (S58_24550, M4Z620)
  S-adenosyl-L-homocysteine + H2O = L-homocysteine + adenosine [RHEA:21708]

Pathway: L-homocysteine biosynthesis (amino-acid biosynthesis) in Bradyrhizobium oligotrophicum S58.
